MapMan bin: RNA processing > mRNA sequestration > mRNA-binding regulatory factor (RBP45/47)
Species: Triticum aestivum
Database: MapMan bin assignment (PLAZA 5.0)
Identifier: 16.8.4
Parent bin: RNA processing > mRNA sequestration

Genes assigned to this bin (25):
LOC123044674, LOC123045609, LOC123046801, LOC123052545, LOC123052985, LOC123053450, LOC123054658, LOC123084755, LOC123093328, LOC123098606, LOC123104011, LOC123112245, LOC123121759, LOC123127542, LOC123132110, LOC123136130, LOC123137174, LOC123143649, LOC123144572, LOC123157309, LOC123188425, LOC123188794, LOC123189357, LOC123190503, TraesCS7A03G0724500
